AGORA2 Dorea formicigenerans ERR2230157: Fatty acid synthesis
Organism: Dorea formicigenerans ERR2230157
113 reactions and 10 genes.

1. Fatty-Acid- Coenzyme A Ligase (Tetradecanoate) (FACOAL140i), EC 6.2.1.3
   ATP + Coenzyme A + tetradecanoate (n-C14:0) -> AMP + Diphosphate + Tetradecanoyl-CoA (n-C14:0CoA)  (cytosol)
   Genes: ERR2230157.contigs.RAST.CDS.2275 or ERR2230157.contigs.RAST.CDS.1152 or ERR2230157.contigs.RAST.CDS.2148

2. C160 Fatty Acid Activation (FACOAL160i), EC 6.2.1.3
   ATP + Coenzyme A + Hexadecanoate (n-C16:0) -> AMP + Palmitoyl-CoA (n-C16:0CoA) + Diphosphate  (cytosol)
   Genes: ERR2230157.contigs.RAST.CDS.2275 or ERR2230157.contigs.RAST.CDS.1152 or ERR2230157.contigs.RAST.CDS.2148

3. Fatty-Acid- Coenzyme A Ligase (Hexadecenoate) (FACOAL161)
   ATP + Coenzyme A + Hexadecenoate (n-C16:1) <-> AMP + Hexadecenoyl-CoA (n-C16:1CoA) + Diphosphate  (cytosol)
   Genes: ERR2230157.contigs.RAST.CDS.1152 or ERR2230157.contigs.RAST.CDS.2275 or ERR2230157.contigs.RAST.CDS.2148

4. C180 Fatty Acid Activation (FACOAL180i), EC 6.2.1.3
   ATP + Coenzyme A + octadecanoate (n-C18:0) -> AMP + Diphosphate + Stearoyl-CoA (n-C18:0CoA)  (cytosol)
   Genes: ERR2230157.contigs.RAST.CDS.2148 or ERR2230157.contigs.RAST.CDS.1152 or ERR2230157.contigs.RAST.CDS.2275

5. C181 Fatty Acid Activation (FACOAL181i), EC 6.2.1.3
   ATP + Coenzyme A + octadecenoate (n-C18:1) -> AMP + Octadecenoyl-CoA (n-C18:1CoA) + Diphosphate  (cytosol)
   Genes: ERR2230157.contigs.RAST.CDS.2148 or ERR2230157.contigs.RAST.CDS.1152 or ERR2230157.contigs.RAST.CDS.2275

6. fatty-acid--CoA ligase (ANTEISO15) (FACOALAI15), EC 6.2.1.3
   ATP + Coenzyme A + Fatty acid (Anteiso-C15:0) <-> fa4coa,Anteiso-C15:0 CoA Anteisopentadecanoyl-CoA + AMP + Diphosphate  (cytosol)
   Genes: ERR2230157.contigs.RAST.CDS.1152 or ERR2230157.contigs.RAST.CDS.2275 or ERR2230157.contigs.RAST.CDS.2148

7. fatty-acid--CoA ligase (ANTEISO17) (FACOALAI17), EC 6.2.1.3
   ATP + Coenzyme A + Fatty acid (Anteiso-C17:0) <-> fa12coa,Anteiso-C17:0 CoA Anteisoheptadecanoyl-CoA + AMP + Diphosphate  (cytosol)
   Genes: ERR2230157.contigs.RAST.CDS.2148 or ERR2230157.contigs.RAST.CDS.1152 or ERR2230157.contigs.RAST.CDS.2275

8. fatty-acid--CoA ligase (ISO14) (FACOALI14), EC 6.2.1.3
   ATP + Coenzyme A + Fatty acid (Iso-C14:0) <-> AMP + fa1coa,Iso-C14:0 CoA Isotetradecanoyl-CoA + Diphosphate  (cytosol)
   Genes: ERR2230157.contigs.RAST.CDS.2148 or ERR2230157.contigs.RAST.CDS.2275 or ERR2230157.contigs.RAST.CDS.1152

9. fatty-acid--CoA ligase (ISO15) (FACOALI15), EC 6.2.1.3
   ATP + Coenzyme A + Fatty acid (Iso-C15:0) <-> AMP + fa3coa,Iso-C15:0 CoA Isopentadecanoyl-CoA + Diphosphate  (cytosol)
   Genes: ERR2230157.contigs.RAST.CDS.2275 or ERR2230157.contigs.RAST.CDS.1152 or ERR2230157.contigs.RAST.CDS.2148

10. fatty-acid--CoA ligase (ISO16) (FACOALI16), EC 6.2.1.3
   ATP + Coenzyme A + Fatty acid (iso-C16:0) <-> AMP + fa6coa,Iso-C16:0 CoA Isohexadecanoyl-CoA + Diphosphate  (cytosol)
   Genes: ERR2230157.contigs.RAST.CDS.1152 or ERR2230157.contigs.RAST.CDS.2275 or ERR2230157.contigs.RAST.CDS.2148

11. fatty-acid--CoA ligase (ISO17) (FACOALI17), EC 6.2.1.3
   ATP + Coenzyme A + Fatty acid (Iso-C17:0) <-> AMP + fa11coa, Iso-C17:0 CoA Isoheptadecanoyl-CoA + Diphosphate  (cytosol)
   Genes: ERR2230157.contigs.RAST.CDS.2148 or ERR2230157.contigs.RAST.CDS.1152 or ERR2230157.contigs.RAST.CDS.2275

12. 3-hydroxyacyl-CoA dehydrogenase (acetoacetyl-CoA) (HACD1), EC 1.1.1.35
   Acetoacetyl-CoA + proton + Nicotinamide adenine dinucleotide - reduced <-> (S)-3-hydroxybutanoyl-CoA(4-) + Nicotinamide adenine dinucleotide  (cytosol)
   Genes: ERR2230157.contigs.RAST.CDS.3323 and unknown gene

13. 3-hydroxyacyl-CoA dehydrogenase (3-oxohexanoyl-CoA) (HACD2), EC 1.1.1.35
   3-Oxohexanoyl-CoA + proton + Nicotinamide adenine dinucleotide - reduced <-> (S)-3-Hydroxyhexanoyl-CoA + Nicotinamide adenine dinucleotide  (cytosol)
   Genes: unknown gene and ERR2230157.contigs.RAST.CDS.3323

14. 3-hydroxyacyl-CoA dehydrogenase (3-oxooctanoyl-CoA) (HACD3), EC 1.1.1.35
   3-Oxooctanoyl-CoA + proton + Nicotinamide adenine dinucleotide - reduced <-> (S)-3-Hydroxyoctanoyl-CoA + Nicotinamide adenine dinucleotide  (cytosol)
   Genes: ERR2230157.contigs.RAST.CDS.3323 and unknown gene

15. 3-hydroxyacyl-CoA dehydrogenase (3-oxodecanoyl-CoA) (HACD4), EC 1.1.1.35
   3-Oxodecanoyl-CoA + proton + Nicotinamide adenine dinucleotide - reduced <-> (S)-3-Hydroxydecanoyl-CoA + Nicotinamide adenine dinucleotide  (cytosol)
   Genes: ERR2230157.contigs.RAST.CDS.3323 and unknown gene

16. 3-hydroxyacyl-CoA dehydrogenase (3-oxododecanoyl-CoA) (HACD5), EC 1.1.1.35
   3-Oxododecanoyl-CoA + proton + Nicotinamide adenine dinucleotide - reduced <-> (S)-3-Hydroxydodecanoyl-CoA + Nicotinamide adenine dinucleotide  (cytosol)
   Genes: unknown gene and ERR2230157.contigs.RAST.CDS.3323

17. 3-hydroxyacyl-CoA dehydrogenase (3-oxotetradecanoyl-CoA) (HACD6), EC 1.1.1.35
   3-Oxotetradecanoyl-CoA + proton + Nicotinamide adenine dinucleotide - reduced <-> (S)-3-Hydroxytetradecanoyl-CoA + Nicotinamide adenine dinucleotide  (cytosol)
   Genes: unknown gene and ERR2230157.contigs.RAST.CDS.3323

18. 3-hydroxyacyl-CoA dehydrogenase (3-oxohexadecanoyl-CoA) (HACD7), EC 1.1.1.35
   3-oxopalmitoyl-CoA(4-) + proton + Nicotinamide adenine dinucleotide - reduced <-> (S)-3-Hydroxyhexadecanoyl-CoA + Nicotinamide adenine dinucleotide  (cytosol)
   Genes: ERR2230157.contigs.RAST.CDS.3323 and unknown gene

19. 3-hydroxyacyl-CoA dehydrogenase (2-Methylacetoacetyl-CoA) (HACD9), EC 1.1.1.35
   (2S,3S)-3-hydroxy-2-methylbutanoyl-CoA(4-) + Nicotinamide adenine dinucleotide <-> 2-methylacetoacetyl-CoA(4-) + proton + Nicotinamide adenine dinucleotide - reduced  (cytosol)
   Genes: unknown gene and ERR2230157.contigs.RAST.CDS.3323

20. 3-hydroxyadipyl-CoA dehydrogenase (NADH) (HADPCOADH3), EC 1.1.1.35
   (3S)-3-Hydroxyadipyl-CoA + Nicotinamide adenine dinucleotide -> proton + Nicotinamide adenine dinucleotide - reduced + 3-Oxoadipyl-CoA  (cytosol)
   Genes: ERR2230157.contigs.RAST.CDS.3323 and unknown gene

21. 3-hydroxyacyl-[acyl-carrier-protein] dehydratase (n-C10:0) (3HAD100), EC 4.2.1.59
   (R)-3-Hydroxydecanoyl-[acyl-carrier protein] -> Water + trans-Dec-2-enoyl-[acyl-carrier protein]  (cytosol)

22. enoyl-[acyl-carrier-protein] reductase (NADH) (n-C10:0) (EAR100x), EC 1.3.1.9
   proton + Nicotinamide adenine dinucleotide - reduced + trans-Dec-2-enoyl-[acyl-carrier protein] -> Decanoyl-ACP (n-C10:0ACP) + Nicotinamide adenine dinucleotide  (cytosol)

23. 3-oxoacyl-[acyl-carrier-protein] synthase (n-C12:0) (3OAS120), EC 2.3.1.41
   Decanoyl-ACP (n-C10:0ACP) + proton + Malonyl-[acyl-carrier protein] -> 3-Oxododecanoyl-[acyl-carrier protein] + acyl carrier protein + Carbon dioxide  (cytosol)
   Genes: ERR2230157.contigs.RAST.CDS.1032 and ERR2230157.contigs.RAST.CDS.1037

24. 3-oxoacyl-[acyl-carrier-protein] reductase (n-C12:0) (3OAR120), EC 1.1.1.100
   3-Oxododecanoyl-[acyl-carrier protein] + proton + Nicotinamide adenine dinucleotide phosphate - reduced <-> (R)-3-Hydroxydodecanoyl-[acyl-carrier protein] + Nicotinamide adenine dinucleotide phosphate  (cytosol)
   Genes: ERR2230157.contigs.RAST.CDS.1033 or ERR2230157.contigs.RAST.CDS.1260 or ERR2230157.contigs.RAST.CDS.1259 or ERR2230157.contigs.RAST.CDS.2180

25. 3-hydroxyacyl-[acyl-carrier-protein] dehydratase (n-C12:0) (3HAD120), EC 4.2.1.59
   (R)-3-Hydroxydodecanoyl-[acyl-carrier protein] -> Water + trans-Dodec-2-enoyl-[acyl-carrier protein]  (cytosol)

26. enoyl-[acyl-carrier-protein] reductase (NADH) (n-C12:0) (EAR120x), EC 1.3.1.9
   proton + Nicotinamide adenine dinucleotide - reduced + trans-Dodec-2-enoyl-[acyl-carrier protein] -> Dodecanoyl-ACP (n-C12:0ACP) + Nicotinamide adenine dinucleotide  (cytosol)

27. 3-oxoacyl-[acyl-carrier-protein] synthase (n-C14:0) (3OAS140), EC 2.3.1.41
   Dodecanoyl-ACP (n-C12:0ACP) + proton + Malonyl-[acyl-carrier protein] -> 3-Oxotetradecanoyl-[acyl-carrier protein] + acyl carrier protein + Carbon dioxide  (cytosol)
   Genes: ERR2230157.contigs.RAST.CDS.1032 and ERR2230157.contigs.RAST.CDS.1037

28. 3-oxoacyl-[acyl-carrier-protein] reductase (n-C14:0) (3OAR140), EC 1.1.1.100
   3-Oxotetradecanoyl-[acyl-carrier protein] + proton + Nicotinamide adenine dinucleotide phosphate - reduced <-> (R)-3-Hydroxytetradecanoyl-[acyl-carrier protein] + Nicotinamide adenine dinucleotide phosphate  (cytosol)
   Genes: ERR2230157.contigs.RAST.CDS.1033 or ERR2230157.contigs.RAST.CDS.1260 or ERR2230157.contigs.RAST.CDS.1259 or ERR2230157.contigs.RAST.CDS.2180

29. 3-hydroxyacyl-[acyl-carrier-protein] dehydratase (n-C14:0) (3HAD140), EC 4.2.1.59
   (R)-3-Hydroxytetradecanoyl-[acyl-carrier protein] -> Water + trans-Tetradec-2-enoyl-[acyl-carrier protein]  (cytosol)

30. enoyl-[acyl-carrier-protein] reductase (NADH) (n-C14:0) (EAR140x), EC 1.3.1.9
   proton + Nicotinamide adenine dinucleotide - reduced + trans-Tetradec-2-enoyl-[acyl-carrier protein] -> Myristoyl-ACP (n-C14:0ACP) + Nicotinamide adenine dinucleotide  (cytosol)

31. 3-oxoacyl-[acyl-carrier-protein] synthase (n-C16:0) (3OAS160), EC 2.3.1.41
   proton + Malonyl-[acyl-carrier protein] + Myristoyl-ACP (n-C14:0ACP) -> 3-Oxohexadecanoyl-[acyl-carrier protein] + acyl carrier protein + Carbon dioxide  (cytosol)
   Genes: ERR2230157.contigs.RAST.CDS.1037 and ERR2230157.contigs.RAST.CDS.1032

32. 3-oxoacyl-[acyl-carrier-protein] reductase (n-C16:0) (3OAR160), EC 1.1.1.100
   3-Oxohexadecanoyl-[acyl-carrier protein] + proton + Nicotinamide adenine dinucleotide phosphate - reduced <-> R-3-hydroxypalmitoyl-[acyl-carrier protein] + Nicotinamide adenine dinucleotide phosphate  (cytosol)
   Genes: ERR2230157.contigs.RAST.CDS.1259 or ERR2230157.contigs.RAST.CDS.1033 or ERR2230157.contigs.RAST.CDS.1260 or ERR2230157.contigs.RAST.CDS.2180

33. 3-hydroxyacyl-[acyl-carrier-protein] dehydratase (n-C16:0) (3HAD160), EC 4.2.1.59
   R-3-hydroxypalmitoyl-[acyl-carrier protein] -> Water + trans-Hexadec-2-enoyl-[acyl-carrier protein]  (cytosol)

34. enoyl-[acyl-carrier-protein] reductase (NADH) (n-C16:0) (EAR160x), EC 1.3.1.9
   proton + Nicotinamide adenine dinucleotide - reduced + trans-Hexadec-2-enoyl-[acyl-carrier protein] -> Nicotinamide adenine dinucleotide + Palmitoyl-ACP (n-C16:0ACP)  (cytosol)

35. 3-oxoacyl-[acyl-carrier-protein] synthase (n-C18:0) (3OAS180), EC 2.3.1.41
   proton + Malonyl-[acyl-carrier protein] + Palmitoyl-ACP (n-C16:0ACP) -> 3-Oxooctadecanoyl-[acyl-carrier protein] + acyl carrier protein + Carbon dioxide  (cytosol)
   Genes: ERR2230157.contigs.RAST.CDS.1032 and ERR2230157.contigs.RAST.CDS.1037

36. 3-oxoacyl-[acyl-carrier-protein] reductase (n-C18:0) (3OAR180), EC 1.1.1.100
   3-Oxooctadecanoyl-[acyl-carrier protein] + proton + Nicotinamide adenine dinucleotide phosphate - reduced <-> (R)-3-Hydroxyoctadecanoyl-[acyl-carrier protein] + Nicotinamide adenine dinucleotide phosphate  (cytosol)
   Genes: ERR2230157.contigs.RAST.CDS.1260 or ERR2230157.contigs.RAST.CDS.1033 or ERR2230157.contigs.RAST.CDS.1259 or ERR2230157.contigs.RAST.CDS.2180

37. 3-hydroxyacyl-[acyl-carrier-protein] dehydratase (n-C18:0) (3HAD180), EC 4.2.1.59
   (R)-3-Hydroxyoctadecanoyl-[acyl-carrier protein] -> Water + trans-octadec-2-enoyl-[acyl-carrier protein]  (cytosol)

38. enoyl-[acyl-carrier-protein] reductase (NADH) (n-C18:0) (EAR180x), EC 1.3.1.9
   proton + Nicotinamide adenine dinucleotide - reduced + trans-octadec-2-enoyl-[acyl-carrier protein] -> Nicotinamide adenine dinucleotide + Octadecanoyl-ACP (n-C18:0ACP)  (cytosol)

39. Fatty-acyl-ACP synthase (n-C14:0ACP), reversed (FAS140ACPrev)
   acyl carrier protein + Carbon dioxide + Water + Myristoyl-ACP (n-C14:0ACP) + 2 Nicotinamide adenine dinucleotide phosphate -> Dodecanoyl-ACP (n-C12:0ACP) + 3 proton + Malonyl-[acyl-carrier protein] + 2 Nicotinamide adenine dinucleotide phosphate - reduced  (cytosol)

40. 3-oxoacyl-[acyl-carrier-protein] synthase (n-C10:0) (3OAS100), EC 2.3.1.41
   proton + Malonyl-[acyl-carrier protein] + Octanoyl-ACP (n-C8:0ACP) -> 3-Oxodecanoyl-[acyl-carrier protein] + acyl carrier protein + Carbon dioxide  (cytosol)
   Genes: ERR2230157.contigs.RAST.CDS.1037 and ERR2230157.contigs.RAST.CDS.1032

41. 3-oxoacyl-[acyl-carrier-protein] reductase (n-C10:0) (3OAR100), EC 1.1.1.100
   3-Oxodecanoyl-[acyl-carrier protein] + proton + Nicotinamide adenine dinucleotide phosphate - reduced <-> (R)-3-Hydroxydecanoyl-[acyl-carrier protein] + Nicotinamide adenine dinucleotide phosphate  (cytosol)
   Genes: ERR2230157.contigs.RAST.CDS.1259 or ERR2230157.contigs.RAST.CDS.1260 or ERR2230157.contigs.RAST.CDS.1033 or ERR2230157.contigs.RAST.CDS.2180

42. 10-methyl-undecanoyl-ACPmalonyl-[acyl-carrier-protein] C-acyltransferase (decarboxylating) (3OAS10M11), EC 2.3.1.41
   10-methyl-undecanoyl-ACP + proton + Malonyl-[acyl-carrier protein] -> 12-methyl-3-oxo-tridecanoyl-ACP + acyl carrier protein + Carbon dioxide  (cytosol)
   Genes: ERR2230157.contigs.RAST.CDS.1037 and ERR2230157.contigs.RAST.CDS.1032

43. 12-methyl-3-oxo-tridecanoyl-ACPNADP+ oxidoreductase (3OAR12M13), EC 1.1.1.100
   12-methyl-3-oxo-tridecanoyl-ACP + proton + Nicotinamide adenine dinucleotide phosphate - reduced <-> 12-methyl-3-hydroxy-tridecanoyl-ACP + Nicotinamide adenine dinucleotide phosphate  (cytosol)
   Genes: ERR2230157.contigs.RAST.CDS.2180 or ERR2230157.contigs.RAST.CDS.1259 or ERR2230157.contigs.RAST.CDS.1033 or ERR2230157.contigs.RAST.CDS.1260

44. 10-methyl-dodecanoyl-ACPmalonyl-[acyl-carrier-protein] C-acyltransferase (decarboxylating) (3OAS10M12), EC 2.3.1.41
   10-methyl-dodecanoyl-ACP + proton + Malonyl-[acyl-carrier protein] -> 12-methyl-3-oxo-tetra-decanoyl-ACP + acyl carrier protein + Carbon dioxide  (cytosol)
   Genes: ERR2230157.contigs.RAST.CDS.1037 and ERR2230157.contigs.RAST.CDS.1032

45. 12-methyl-3-oxo-tetra-decanoyl-ACPNADP+ oxidoreductase (3OAR12M14), EC 1.1.1.100
   12-methyl-3-oxo-tetra-decanoyl-ACP + proton + Nicotinamide adenine dinucleotide phosphate - reduced <-> 12-methyl-3-hydroxy-tetra-decanoyl-ACP + Nicotinamide adenine dinucleotide phosphate  (cytosol)
   Genes: ERR2230157.contigs.RAST.CDS.2180 or ERR2230157.contigs.RAST.CDS.1259 or ERR2230157.contigs.RAST.CDS.1260 or ERR2230157.contigs.RAST.CDS.1033

46. 12-methyl-3-hydroxy-tetra-decanoyl-ACP hydro-lyase (3HAD12M14), EC 4.2.1.59
   12-methyl-3-hydroxy-tetra-decanoyl-ACP -> 12-methyl-trans-tetra-dec-2-enoyl-ACP + Water  (cytosol)

47. 12-methyl-trans-tetra-dec-2-enoyl-ACPNAD+ oxidoreductase (A-specific) (EAR12M14x), EC 1.3.1.9
   12-methyl-trans-tetra-dec-2-enoyl-ACP + proton + Nicotinamide adenine dinucleotide - reduced -> 12-methyl-tetra-decanoyl-ACP + Nicotinamide adenine dinucleotide  (cytosol)

48. 12-methyl-tetra-decanoyl-ACPmalonyl-[acyl-carrier-protein] C-acyltransferase (decarboxylating) (3OAS12M14), EC 2.3.1.41
   12-methyl-tetra-decanoyl-ACP + proton + Malonyl-[acyl-carrier protein] -> 14-methyl-3-oxo-hexa-decanoyl-ACP + acyl carrier protein + Carbon dioxide  (cytosol)
   Genes: ERR2230157.contigs.RAST.CDS.1032 and ERR2230157.contigs.RAST.CDS.1037

49. 14-methyl-3-oxo-hexa-decanoyl-ACPNADP+ oxidoreductase (3OAR14M16), EC 1.1.1.100
   14-methyl-3-oxo-hexa-decanoyl-ACP + proton + Nicotinamide adenine dinucleotide phosphate - reduced <-> 14-methyl-3-hydroxy-hexa-decanoyl-ACP + Nicotinamide adenine dinucleotide phosphate  (cytosol)
   Genes: ERR2230157.contigs.RAST.CDS.1259 or ERR2230157.contigs.RAST.CDS.1033 or ERR2230157.contigs.RAST.CDS.1260 or ERR2230157.contigs.RAST.CDS.2180

50. 14-methyl-3-hydroxy-hexa-decanoyl-ACP hydro-lyase (3HAD14M16), EC 4.2.1.59
   14-methyl-3-hydroxy-hexa-decanoyl-ACP -> 14-methyl-trans-hexa-dec-2-enoyl-ACP + Water  (cytosol)

51. 14mtpalm2eACP[c][e]:nad[c]P+ oxidoreductase (A-specific) (EAR14M16), EC 1.3.1.10
   14-methyl-trans-hexa-dec-2-enoyl-ACP + proton + Nicotinamide adenine dinucleotide phosphate - reduced -> 14-methyl-hexa-decanoyl-ACP + Nicotinamide adenine dinucleotide phosphate  (cytosol)

52. 11-methyl-dodecanoyl-ACPmalonyl-[acyl-carrier-protein] C-acyltransferase (decarboxylating) (3OAS11M12), EC 2.3.1.41
   11-methyl-dodecanoyl-ACP + proton + Malonyl-[acyl-carrier protein] -> 13-methyl-3-oxo-tetra-decanoyl-ACP + acyl carrier protein + Carbon dioxide  (cytosol)
   Genes: ERR2230157.contigs.RAST.CDS.1032 and ERR2230157.contigs.RAST.CDS.1037

53. 13-methyl-3-oxo-tetra-decanoyl-ACPNADP+ oxidoreductase (3OAR13M14), EC 1.1.1.100
   13-methyl-3-oxo-tetra-decanoyl-ACP + proton + Nicotinamide adenine dinucleotide phosphate - reduced <-> 13-methyl-3-hydroxy-tetra-decanoyl-ACP + Nicotinamide adenine dinucleotide phosphate  (cytosol)
   Genes: ERR2230157.contigs.RAST.CDS.2180 or ERR2230157.contigs.RAST.CDS.1033 or ERR2230157.contigs.RAST.CDS.1260 or ERR2230157.contigs.RAST.CDS.1259

54. 13-methyl-3-hydroxy-tetra-decanoyl-ACP hydro-lyase (3HAD13M14), EC 4.2.1.59
   13-methyl-3-hydroxy-tetra-decanoyl-ACP -> 13-methyl-trans-tetra-dec-2-enoyl-ACP + Water  (cytosol)

55. 13-methyl-trans-tetra-dec-2-enoyl-ACPNAD+ oxidoreductase (A-specific) (EAR13M14x), EC 1.3.1.9
   13-methyl-trans-tetra-dec-2-enoyl-ACP + proton + Nicotinamide adenine dinucleotide - reduced -> 13-methyl-tetra-decanoyl-ACP + Nicotinamide adenine dinucleotide  (cytosol)

56. 13-methyl-tetra-decanoyl-ACPmalonyl-[acyl-carrier-protein] C-acyltransferase (decarboxylating) (3OAS13M14), EC 2.3.1.41
   13-methyl-tetra-decanoyl-ACP + proton + Malonyl-[acyl-carrier protein] -> 15-methyl-3-oxo-hexa-decanoyl-ACP + acyl carrier protein + Carbon dioxide  (cytosol)
   Genes: ERR2230157.contigs.RAST.CDS.1032 and ERR2230157.contigs.RAST.CDS.1037

57. 15-methyl-3-oxo-hexa-decanoyl-ACPNADP+ oxidoreductase (3OAR15M16), EC 1.1.1.100
   15-methyl-3-oxo-hexa-decanoyl-ACP + proton + Nicotinamide adenine dinucleotide phosphate - reduced <-> 15-methyl-3-hydroxy-hexa-decanoyl-ACP + Nicotinamide adenine dinucleotide phosphate  (cytosol)
   Genes: ERR2230157.contigs.RAST.CDS.1260 or ERR2230157.contigs.RAST.CDS.1033 or ERR2230157.contigs.RAST.CDS.1259 or ERR2230157.contigs.RAST.CDS.2180

58. 15-methyl-3-hydroxy-hexa-decanoyl-ACP hydro-lyase (3HAD15M16), EC 4.2.1.59
   15-methyl-3-hydroxy-hexa-decanoyl-ACP -> 15-methyl-trans-hexa-dec-2-enoyl-ACP + Water  (cytosol)

59. 15mtpalm2eACP[c][e]:nad[c]P+ oxidoreductase (A-specific) (EAR15M16), EC 1.3.1.10
   15-methyl-trans-hexa-dec-2-enoyl-ACP + proton + Nicotinamide adenine dinucleotide phosphate - reduced -> 15-methyl-hexa-decanoyl-ACP + Nicotinamide adenine dinucleotide phosphate  (cytosol)

60. 12-methyl-tridecanoyl-ACPmalonyl-[acyl-carrier-protein] C-acyltransferase (decarboxylating) (3OAS12M13), EC 2.3.1.41
   12-methyl-tridecanoyl-ACP + proton + Malonyl-[acyl-carrier protein] -> 14-methyl-3-oxo-pentadecanoyl-ACP + acyl carrier protein + Carbon dioxide  (cytosol)
   Genes: ERR2230157.contigs.RAST.CDS.1032 and ERR2230157.contigs.RAST.CDS.1037

61. 14-methyl-3-oxo-pentadecanoyl-ACPNADP+ oxidoreductase (3OAR14M15), EC 1.1.1.100
   14-methyl-3-oxo-pentadecanoyl-ACP + proton + Nicotinamide adenine dinucleotide phosphate - reduced <-> 14-methyl-3-hydroxy-pentadecanoyl-ACP + Nicotinamide adenine dinucleotide phosphate  (cytosol)
   Genes: ERR2230157.contigs.RAST.CDS.1033 or ERR2230157.contigs.RAST.CDS.1260 or ERR2230157.contigs.RAST.CDS.1259 or ERR2230157.contigs.RAST.CDS.2180

62. 2-methylpropionyl-ACPmalonyl-[acyl-carrier-protein] C-acyltransferase (decarboxylating) (3OAS2M3), EC 2.3.1.41
   2-methylpropionyl-ACP,isobutyryl-ACP + proton + Malonyl-[acyl-carrier protein] -> 4-methyl-3-oxo-pentanoyl-ACP + acyl carrier protein + Carbon dioxide  (cytosol)
   Genes: ERR2230157.contigs.RAST.CDS.1037 and ERR2230157.contigs.RAST.CDS.1032

63. 4-methyl-3-oxo-pentanoyl-ACPNADP+ oxidoreductase (3OAR4M5), EC 1.1.1.100
   4-methyl-3-oxo-pentanoyl-ACP + proton + Nicotinamide adenine dinucleotide phosphate - reduced <-> 4-methyl-3-hydroxy-pentanoyl-ACP + Nicotinamide adenine dinucleotide phosphate  (cytosol)
   Genes: ERR2230157.contigs.RAST.CDS.1259 or ERR2230157.contigs.RAST.CDS.1260 or ERR2230157.contigs.RAST.CDS.1033 or ERR2230157.contigs.RAST.CDS.2180

64. 3-methylbutanoyl-ACPmalonyl-[acyl-carrier-protein] C-acyltransferase (decarboxylating) (3OAS3M4), EC 2.3.1.41
   3-methylbutanoyl-ACP,isovaleryl-ACP + proton + Malonyl-[acyl-carrier protein] -> 5-methyl-3-oxo-hexanoyl-ACP + acyl carrier protein + Carbon dioxide  (cytosol)
   Genes: ERR2230157.contigs.RAST.CDS.1037 and ERR2230157.contigs.RAST.CDS.1032

65. 5-methyl-3-oxo-hexanoyl-ACPNADP+ oxidoreductase (3OAR5M6), EC 1.1.1.100
   5-methyl-3-oxo-hexanoyl-ACP + proton + Nicotinamide adenine dinucleotide phosphate - reduced <-> 5-methyl-3-hydroxy-hexanoyl-ACP + Nicotinamide adenine dinucleotide phosphate  (cytosol)
   Genes: ERR2230157.contigs.RAST.CDS.2180 or ERR2230157.contigs.RAST.CDS.1259 or ERR2230157.contigs.RAST.CDS.1260 or ERR2230157.contigs.RAST.CDS.1033

66. 5-methyl-3-hydroxy-hexanoyl-ACP hydro-lyase (3HAD5M6), EC 4.2.1.59
   5-methyl-3-hydroxy-hexanoyl-ACP -> 5-methyl-trans-hex-2-enoyl-ACP + Water  (cytosol)

67. 5mthex2eACP[c][e]:nad[c]P+ oxidoreductase (A-specific) (EAR5M6), EC 1.3.1.10
   5-methyl-trans-hex-2-enoyl-ACP + proton + Nicotinamide adenine dinucleotide phosphate - reduced -> 5-methyl-hexanoyl-ACP + Nicotinamide adenine dinucleotide phosphate  (cytosol)

68. 5-methyl-hexanoyl-ACPmalonyl-[acyl-carrier-protein] C-acyltransferase (decarboxylating) (3OAS5M6), EC 2.3.1.41
   5-methyl-hexanoyl-ACP + proton + Malonyl-[acyl-carrier protein] -> 7-methyl-3-oxo-octanoyl-ACP + acyl carrier protein + Carbon dioxide  (cytosol)
   Genes: ERR2230157.contigs.RAST.CDS.1032 and ERR2230157.contigs.RAST.CDS.1037

69. 7-methyl-3-oxo-octanoyl-ACPNADP+ oxidoreductase (3OAR7M8), EC 1.1.1.100
   7-methyl-3-oxo-octanoyl-ACP + proton + Nicotinamide adenine dinucleotide phosphate - reduced <-> 7-methyl-3-hydroxy-octanoyl-ACP + Nicotinamide adenine dinucleotide phosphate  (cytosol)
   Genes: ERR2230157.contigs.RAST.CDS.1259 or ERR2230157.contigs.RAST.CDS.1033 or ERR2230157.contigs.RAST.CDS.1260 or ERR2230157.contigs.RAST.CDS.2180

70. 7-methyl-3-hydroxy-octanoyl-ACP hydro-lyase (3HAD7M8), EC 4.2.1.59
   7-methyl-3-hydroxy-octanoyl-ACP -> 7-methyl-trans-oct-2-enoyl-ACP + Water  (cytosol)

71. 7mtoct2eACP[c][e]:nad[c]P+ oxidoreductase (A-specific) (EAR7M8), EC 1.3.1.10
   7-methyl-trans-oct-2-enoyl-ACP + proton + Nicotinamide adenine dinucleotide phosphate - reduced -> 7-methyl-octanoyl-ACP + Nicotinamide adenine dinucleotide phosphate  (cytosol)

72. 7-methyl-octanoyl-ACPmalonyl-[acyl-carrier-protein] C-acyltransferase (decarboxylating) (3OAS7M8), EC 2.3.1.41
   7-methyl-octanoyl-ACP + proton + Malonyl-[acyl-carrier protein] -> 9-methyl-3-oxo-decanoyl-ACP + acyl carrier protein + Carbon dioxide  (cytosol)
   Genes: ERR2230157.contigs.RAST.CDS.1032 and ERR2230157.contigs.RAST.CDS.1037

73. 9-methyl-3-oxo-decanoyl-ACPNADP+ oxidoreductase (3OAR9M10), EC 1.1.1.100
   9-methyl-3-oxo-decanoyl-ACP + proton + Nicotinamide adenine dinucleotide phosphate - reduced <-> 9-methyl-3-hydroxy-decanoyl-ACP + Nicotinamide adenine dinucleotide phosphate  (cytosol)
   Genes: ERR2230157.contigs.RAST.CDS.2180 or ERR2230157.contigs.RAST.CDS.1260 or ERR2230157.contigs.RAST.CDS.1033 or ERR2230157.contigs.RAST.CDS.1259

74. 9-methyl-3-hydroxy-decanoyl-ACP hydro-lyase (3HAD9M10), EC 4.2.1.59
   9-methyl-3-hydroxy-decanoyl-ACP -> 9-methyl-trans-dec-2-enoyl-ACP + Water  (cytosol)

75. 9-methyl-trans-dec-2-enoyl-ACPNAD+ oxidoreductase (A-specific) (EAR9M10x), EC 1.3.1.9
   9-methyl-trans-dec-2-enoyl-ACP + proton + Nicotinamide adenine dinucleotide - reduced -> 9-methyl-decanoyl-ACP + Nicotinamide adenine dinucleotide  (cytosol)

76. 9-methyl-decanoyl-ACPmalonyl-[acyl-carrier-protein] C-acyltransferase (decarboxylating) (3OAS9M10), EC 2.3.1.41
   9-methyl-decanoyl-ACP + proton + Malonyl-[acyl-carrier protein] -> 11-methyl-3-oxo-dodecanoyl-ACP + acyl carrier protein + Carbon dioxide  (cytosol)
   Genes: ERR2230157.contigs.RAST.CDS.1037 and ERR2230157.contigs.RAST.CDS.1032

77. 11-methyl-3-oxo-dodecanoyl-ACPNADP+ oxidoreductase (3OAR11M12), EC 1.1.1.100
   11-methyl-3-oxo-dodecanoyl-ACP + proton + Nicotinamide adenine dinucleotide phosphate - reduced <-> 11-methyl-3-hydroxy-dodecanoyl-ACP + Nicotinamide adenine dinucleotide phosphate  (cytosol)
   Genes: ERR2230157.contigs.RAST.CDS.1259 or ERR2230157.contigs.RAST.CDS.1260 or ERR2230157.contigs.RAST.CDS.1033 or ERR2230157.contigs.RAST.CDS.2180

78. 11-methyl-3-hydroxy-dodecanoyl-ACP hydro-lyase (3HAD11M12), EC 4.2.1.59
   11-methyl-3-hydroxy-dodecanoyl-ACP -> 11-methyl-trans-dodec-2-enoyl-ACP + Water  (cytosol)

79. 11-methyl-trans-dodec-2-enoyl-ACPNAD+ oxidoreductase (A-specific) (EAR11M12x), EC 1.3.1.9
   11-methyl-trans-dodec-2-enoyl-ACP + proton + Nicotinamide adenine dinucleotide - reduced -> 11-methyl-dodecanoyl-ACP + Nicotinamide adenine dinucleotide  (cytosol)

80. 4-methyl-3-oxo-hexanoyl-ACPmalonyl-[acyl-carrier-protein] C-acyltransferase (decarboxylating) (3OAS4M3O6), EC 2.3.1.41
   2-methylbutanoyl-ACP,2-methylbutyryl-ACP + proton + Malonyl-[acyl-carrier protein] -> 4-methyl-3-oxo-hexanoyl-ACP + acyl carrier protein + Carbon dioxide  (cytosol)
   Genes: ERR2230157.contigs.RAST.CDS.1032 and ERR2230157.contigs.RAST.CDS.1037

81. 4-methyl-3-oxo-hexanoyl-ACPNADP+ oxidoreductase (3OAR4M6), EC 1.1.1.100
   4-methyl-3-oxo-hexanoyl-ACP + proton + Nicotinamide adenine dinucleotide phosphate - reduced <-> 4-methyl-3-hydroxy-hexanoyl-ACP + Nicotinamide adenine dinucleotide phosphate  (cytosol)
   Genes: ERR2230157.contigs.RAST.CDS.1259 or ERR2230157.contigs.RAST.CDS.1260 or ERR2230157.contigs.RAST.CDS.1033 or ERR2230157.contigs.RAST.CDS.2180

82. 4-methyl-3-hydroxy-hexanoyl-ACP hydro-lyase (3HAD4M6), EC 4.2.1.59
   4-methyl-3-hydroxy-hexanoyl-ACP -> 4-methyl-trans-hex-2-enoyl-ACP + Water  (cytosol)

83. 4mthex2eACP[c][e]:nad[c]P+ oxidoreductase (A-specific) (EAR4M6), EC 1.3.1.10
   4-methyl-trans-hex-2-enoyl-ACP + proton + Nicotinamide adenine dinucleotide phosphate - reduced -> 4-methyl-hexanoyl-ACP + Nicotinamide adenine dinucleotide phosphate  (cytosol)

84. 4-methyl-hexanoyl-ACPmalonyl-[acyl-carrier-protein] C-acyltransferase (decarboxylating) (3OAS4M6), EC 2.3.1.41
   4-methyl-hexanoyl-ACP + proton + Malonyl-[acyl-carrier protein] -> 6-methyl-3-oxo-octanoyl-ACP + acyl carrier protein + Carbon dioxide  (cytosol)
   Genes: ERR2230157.contigs.RAST.CDS.1037 and ERR2230157.contigs.RAST.CDS.1032

85. 6-methyl-3-oxo-octanoyl-ACPNADP+ oxidoreductase (3OAR6M8), EC 1.1.1.100
   6-methyl-3-oxo-octanoyl-ACP + proton + Nicotinamide adenine dinucleotide phosphate - reduced <-> 6-methyl-3-hydroxy-octanoyl-ACP + Nicotinamide adenine dinucleotide phosphate  (cytosol)
   Genes: ERR2230157.contigs.RAST.CDS.2180 or ERR2230157.contigs.RAST.CDS.1259 or ERR2230157.contigs.RAST.CDS.1033 or ERR2230157.contigs.RAST.CDS.1260

86. 6-methyl-3-hydroxy-octanoyl-ACP hydro-lyase (3HAD6M8), EC 4.2.1.59
   6-methyl-3-hydroxy-octanoyl-ACP -> 6-methyl-trans-oct-2-enoyl-ACP + Water  (cytosol)

87. 6-methyl-trans-oct-2-enoyl-ACPNAD+ oxidoreductase (A-specific) (EAR6M8x), EC 1.3.1.9
   6-methyl-trans-oct-2-enoyl-ACP + proton + Nicotinamide adenine dinucleotide - reduced -> 6-methyl-octanoyl-ACP + Nicotinamide adenine dinucleotide  (cytosol)

88. 6-methyl-octanoyl-ACPmalonyl-[acyl-carrier-protein] C-acyltransferase (decarboxylating) (3OAS6M8), EC 2.3.1.41
   6-methyl-octanoyl-ACP + proton + Malonyl-[acyl-carrier protein] -> 8-methyl-3-oxo-decanoyl-ACP + acyl carrier protein + Carbon dioxide  (cytosol)
   Genes: ERR2230157.contigs.RAST.CDS.1032 and ERR2230157.contigs.RAST.CDS.1037

89. 8-methyl-3-oxo-decanoyl-ACPNADP+ oxidoreductase (3OAR8M10), EC 1.1.1.100
   8-methyl-3-oxo-decanoyl-ACP + proton + Nicotinamide adenine dinucleotide phosphate - reduced <-> 8-methyl-3-hydroxy-decanoyl-ACP + Nicotinamide adenine dinucleotide phosphate  (cytosol)
   Genes: ERR2230157.contigs.RAST.CDS.1259 or ERR2230157.contigs.RAST.CDS.1033 or ERR2230157.contigs.RAST.CDS.1260 or ERR2230157.contigs.RAST.CDS.2180

90. 8-methyl-3-hydroxy-decanoyl-ACP hydro-lyase (3HAD8M10), EC 4.2.1.59
   8-methyl-3-hydroxy-decanoyl-ACP -> 8-methyl-trans-dec-2-enoyl-ACP + Water  (cytosol)

91. 8-methyl-trans-dec-2-enoyl-ACPNAD+ oxidoreductase (A-specific) (EAR8M10x), EC 1.3.1.9
   8-methyl-trans-dec-2-enoyl-ACP + proton + Nicotinamide adenine dinucleotide - reduced -> 8-methyl-decanoyl-ACP + Nicotinamide adenine dinucleotide  (cytosol)

92. 8-methyl-decanoyl-ACPmalonyl-[acyl-carrier-protein] C-acyltransferase (decarboxylating) (3OAS8M10), EC 2.3.1.41
   8-methyl-decanoyl-ACP + proton + Malonyl-[acyl-carrier protein] -> 10-methyl-3-oxo-dodecanoyl-ACP + acyl carrier protein + Carbon dioxide  (cytosol)
   Genes: ERR2230157.contigs.RAST.CDS.1032 and ERR2230157.contigs.RAST.CDS.1037

93. 10-methyl-3-oxo-dodecanoyl-ACPNADP+ oxidoreductase (3OAR10M12), EC 1.1.1.100
   10-methyl-3-oxo-dodecanoyl-ACP + proton + Nicotinamide adenine dinucleotide phosphate - reduced <-> 10-methyl-3-hydroxy-dodecanoyl-ACP + Nicotinamide adenine dinucleotide phosphate  (cytosol)
   Genes: ERR2230157.contigs.RAST.CDS.2180 or ERR2230157.contigs.RAST.CDS.1259 or ERR2230157.contigs.RAST.CDS.1033 or ERR2230157.contigs.RAST.CDS.1260

94. 10-methyl-3-hydroxy-dodecanoyl-ACP hydro-lyase (3HAD10M12), EC 4.2.1.59
   10-methyl-3-hydroxy-dodecanoyl-ACP -> 10-methyl-trans-dodec-2-enoyl-ACP + Water  (cytosol)

95. 10mtddec2eACP[c][e]:nad[c]P+ oxidoreductase (A-specific) (EAR10M12), EC 1.3.1.10
   10-methyl-trans-dodec-2-enoyl-ACP + proton + Nicotinamide adenine dinucleotide phosphate - reduced -> 10-methyl-dodecanoyl-ACP + Nicotinamide adenine dinucleotide phosphate  (cytosol)

96. 4-methyl-pentanoyl-ACPmalonyl-[acyl-carrier-protein] C-acyltransferase (decarboxylating) (3OAS4M5), EC 2.3.1.41
   4-methyl-pentanoyl-ACP + proton + Malonyl-[acyl-carrier protein] -> 6-methyl-3-oxo-heptanoyl-ACP + acyl carrier protein + Carbon dioxide  (cytosol)
   Genes: ERR2230157.contigs.RAST.CDS.1037 and ERR2230157.contigs.RAST.CDS.1032

97. 6-methyl-3-oxo-heptanoyl-ACPNADP+ oxidoreductase (3OAR6M7), EC 1.1.1.100
   6-methyl-3-oxo-heptanoyl-ACP + proton + Nicotinamide adenine dinucleotide phosphate - reduced <-> 6-methyl-3-hydroxy-heptanoyl-ACP + Nicotinamide adenine dinucleotide phosphate  (cytosol)
   Genes: ERR2230157.contigs.RAST.CDS.2180 or ERR2230157.contigs.RAST.CDS.1260 or ERR2230157.contigs.RAST.CDS.1033 or ERR2230157.contigs.RAST.CDS.1259

98. 3-oxoacyl-[acyl-carrier-protein] synthase (n-C6:0) (3OAS60), EC 2.3.1.41
   Butyryl-ACP (n-C4:0ACP) + proton + Malonyl-[acyl-carrier protein] -> 3-Oxohexanoyl-[acyl-carrier protein] + acyl carrier protein + Carbon dioxide  (cytosol)
   Genes: ERR2230157.contigs.RAST.CDS.1037 and ERR2230157.contigs.RAST.CDS.1032

99. 3-oxoacyl-[acyl-carrier-protein] reductase (n-C6:0) (3OAR60), EC 1.1.1.100
   3-Oxohexanoyl-[acyl-carrier protein] + proton + Nicotinamide adenine dinucleotide phosphate - reduced <-> (R)-3-Hydroxyhexanoyl-[acyl-carrier protein] + Nicotinamide adenine dinucleotide phosphate  (cytosol)
   Genes: ERR2230157.contigs.RAST.CDS.2180 or ERR2230157.contigs.RAST.CDS.1259 or ERR2230157.contigs.RAST.CDS.1033 or ERR2230157.contigs.RAST.CDS.1260

100. 3-hydroxyacyl-[acyl-carrier-protein] dehydratase (n-C6:0) (3HAD60), EC 4.2.1.59
   (R)-3-Hydroxyhexanoyl-[acyl-carrier protein] -> Water + trans-Hex-2-enoyl-[acyl-carrier protein]  (cytosol)

101. enoyl-[acyl-carrier-protein] reductase (NADH) (n-C6:0) (EAR60x), EC 1.3.1.9
   proton + Nicotinamide adenine dinucleotide - reduced + trans-Hex-2-enoyl-[acyl-carrier protein] -> Hexanoyl-ACP (n-C6:0ACP) + Nicotinamide adenine dinucleotide  (cytosol)

102. 3-oxoacyl-[acyl-carrier-protein] synthase (n-C8:0) (3OAS80), EC 2.3.1.41
   proton + Hexanoyl-ACP (n-C6:0ACP) + Malonyl-[acyl-carrier protein] -> 3-Oxooctanoyl-[acyl-carrier protein] + acyl carrier protein + Carbon dioxide  (cytosol)
   Genes: ERR2230157.contigs.RAST.CDS.1032 and ERR2230157.contigs.RAST.CDS.1037

103. 3-oxoacyl-[acyl-carrier-protein] reductase (n-C8:0) (3OAR80), EC 1.1.1.100
   3-Oxooctanoyl-[acyl-carrier protein] + proton + Nicotinamide adenine dinucleotide phosphate - reduced <-> (R)-3-Hydroxyoctanoyl-[acyl-carrier protein] + Nicotinamide adenine dinucleotide phosphate  (cytosol)
   Genes: ERR2230157.contigs.RAST.CDS.2180 or ERR2230157.contigs.RAST.CDS.1260 or ERR2230157.contigs.RAST.CDS.1033 or ERR2230157.contigs.RAST.CDS.1259

104. 3-hydroxyacyl-[acyl-carrier-protein] dehydratase (n-C8:0) (3HAD80), EC 4.2.1.59
   (R)-3-Hydroxyoctanoyl-[acyl-carrier protein] -> Water + trans-Oct-2-enoyl-[acyl-carrier protein]  (cytosol)

105. enoyl-[acyl-carrier-protein] reductase (NADH) (n-C8:0) (EAR80x), EC 1.3.1.9
   proton + Nicotinamide adenine dinucleotide - reduced + trans-Oct-2-enoyl-[acyl-carrier protein] -> Nicotinamide adenine dinucleotide + Octanoyl-ACP (n-C8:0ACP)  (cytosol)

106. 6-methyl-heptanoyl-ACPmalonyl-[acyl-carrier-protein] C-acyltransferase (decarboxylating) (3OAS6M7), EC 2.3.1.41
   6-methyl-heptanoyl-ACP + proton + Malonyl-[acyl-carrier protein] -> 8-methyl-3-oxo-nonanoyl-ACP + acyl carrier protein + Carbon dioxide  (cytosol)
   Genes: ERR2230157.contigs.RAST.CDS.1037 and ERR2230157.contigs.RAST.CDS.1032

107. 8-methyl-3-oxo-nonanoyl-ACPNADP+ oxidoreductase (3OAR8M9), EC 1.1.1.100
   8-methyl-3-oxo-nonanoyl-ACP + proton + Nicotinamide adenine dinucleotide phosphate - reduced <-> 8-methyl-3-hydroxy-nonanoyl-ACP + Nicotinamide adenine dinucleotide phosphate  (cytosol)
   Genes: ERR2230157.contigs.RAST.CDS.1260 or ERR2230157.contigs.RAST.CDS.1033 or ERR2230157.contigs.RAST.CDS.1259 or ERR2230157.contigs.RAST.CDS.2180

108. 8-methyl-nonanoyl-ACPmalonyl-[acyl-carrier-protein] C-acyltransferase (decarboxylating) (3OAS8M9), EC 2.3.1.41
   8-methyl-nonanoyl-ACP + proton + Malonyl-[acyl-carrier protein] -> 10-methyl-3-oxo-undecanoyl-ACP + acyl carrier protein + Carbon dioxide  (cytosol)
   Genes: ERR2230157.contigs.RAST.CDS.1037 and ERR2230157.contigs.RAST.CDS.1032

109. 10-methyl-3-oxo-undecanoyl-ACPNADP+ oxidoreductase (3OAR10M11), EC 1.1.1.100
   10-methyl-3-oxo-undecanoyl-ACP + proton + Nicotinamide adenine dinucleotide phosphate - reduced <-> 10-methyl-3-hydroxy-undecanoyl-ACP + Nicotinamide adenine dinucleotide phosphate  (cytosol)
   Genes: ERR2230157.contigs.RAST.CDS.1260 or ERR2230157.contigs.RAST.CDS.1033 or ERR2230157.contigs.RAST.CDS.1259 or ERR2230157.contigs.RAST.CDS.2180

110. beta-ketoacyl-ACP synthase (KAS14), EC 2.3.1.41
   Acetyl-ACP + proton + Malonyl-[acyl-carrier protein] -> acyl carrier protein + Acetoacetyl-ACP + Carbon dioxide  (cytosol)
   Genes: ERR2230157.contigs.RAST.CDS.1037 and ERR2230157.contigs.RAST.CDS.1032

111. 3-oxoacyl-[acyl-carrier-protein] reductase (n-C4:0) (3OAR40), EC 1.1.1.100
   Acetoacetyl-ACP + proton + Nicotinamide adenine dinucleotide phosphate - reduced <-> (3R)-3-Hydroxyacyl-[acyl-carrier protein] + Nicotinamide adenine dinucleotide phosphate  (cytosol)
   Genes: ERR2230157.contigs.RAST.CDS.1259 or ERR2230157.contigs.RAST.CDS.1033 or ERR2230157.contigs.RAST.CDS.1260 or ERR2230157.contigs.RAST.CDS.2180

112. 3-hydroxyacyl-[acyl-carrier-protein] dehydratase (n-C4:0) (3HAD40), EC 4.2.1.59
   (3R)-3-Hydroxyacyl-[acyl-carrier protein] -> But-2-enoyl-[acyl-carrier protein] + Water  (cytosol)

113. enoyl-[acyl-carrier-protein] reductase (NADH) (n-C4:0) (EAR40x), EC 1.3.1.9
   But-2-enoyl-[acyl-carrier protein] + proton + Nicotinamide adenine dinucleotide - reduced -> Butyryl-ACP (n-C4:0ACP) + Nicotinamide adenine dinucleotide  (cytosol)

Genes: ERR2230157.contigs.RAST.CDS.1259, ERR2230157.contigs.RAST.CDS.1260, ERR2230157.contigs.RAST.CDS.1033, ERR2230157.contigs.RAST.CDS.2180, ERR2230157.contigs.RAST.CDS.1037, ERR2230157.contigs.RAST.CDS.1032, ERR2230157.contigs.RAST.CDS.2275, ERR2230157.contigs.RAST.CDS.1152, ERR2230157.contigs.RAST.CDS.2148, ERR2230157.contigs.RAST.CDS.3323